SPZ1: predicted functional interactions
Reactome functional interaction network. Organism: Homo sapiens.

- SPZ1 has a predicted functional interaction (classifier score) with HOXB9 (0.91).